# One carbon pool by folate - Acinetobacter johnsonii
KEGG pathway ajo00670
Organism: Acinetobacter johnsonii (Prokaryotes > Bacteria > other Gammaproteobacteria > Acinetobacter)
Derived from the reference map by orthology, which does not show that the pathway is active here.
Class: Metabolism > Metabolism of cofactors and vitamins

## Betaine biosynthesis, choline => betaine (module M00555, complete in this genome)
(1) Choline => Betaine aldehyde. Choline + Acceptor <=> Betaine aldehyde + Reduced acceptor (R01025, EC 1.1.99.1). Catalysed by choline dehydrogenase: RZ95_06785.
(2) Betaine aldehyde => Betaine. Betaine aldehyde + NAD+ + H2O <=> Betaine + NADH + 2 H+ (R02565, EC 1.2.1.8). Catalysed by betaine-aldehyde dehydrogenase: RZ95_06790. Alternatively: Betaine aldehyde + NADP+ + H2O <=> Betaine + NADPH + 2 H+ (R02566, EC 1.2.1.8). Catalysed by betaine-aldehyde dehydrogenase: RZ95_06790.

## C1-unit interconversion, prokaryotes (module M00140, partly present)
(1) Tetrahydrofolate <=> 5,10-Methylenetetrahydrofolate. 5,10-Methylenetetrahydrofolate + Glycine + H2O <=> Tetrahydrofolate + L-Serine (R00945, EC 2.1.2.1). Catalysed by glycine hydroxymethyltransferase: glyA (RZ95_05080).
(2) 5,10-Methylenetetrahydrofolate <=> 5,10-Methenyltetrahydrofolate. 5,10-Methylenetetrahydrofolate + NADP+ <=> 5,10-Methenyltetrahydrofolate + NADPH (R01220, EC 1.5.1.5). Catalysed by methylenetetrahydrofolate dehydrogenase (NADP+) / methenyltetrahydrofolate cyclohydrolase: RZ95_11730.
(3) 5,10-Methenyltetrahydrofolate <=> 10-Formyltetrahydrofolate. 5,10-Methenyltetrahydrofolate + H2O <=> 10-Formyltetrahydrofolate + H+ (R01655, EC 3.5.4.9). Catalysed by methylenetetrahydrofolate dehydrogenase (NADP+) / methenyltetrahydrofolate cyclohydrolase: RZ95_11730.
(4) 10-Formyltetrahydrofolate <=> Tetrahydrofolate. Reaction R00943. No gene is listed for this step.

## Methionine degradation (module M00035, partly present)
(1) L-Methionine => S-Adenosyl-L-methionine. Orthophosphate + Diphosphate + S-Adenosyl-L-methionine <=> ATP + L-Methionine + H2O (R00177, EC 2.5.1.6). Catalysed by S-adenosylmethionine synthetase: RZ95_07335.
(2) S-Adenosyl-L-methionine => S-Adenosyl-L-homocysteine. Reaction R04858. No gene is listed for this step.
(3) S-Adenosyl-L-homocysteine => L-Homocysteine. S-Adenosyl-L-homocysteine + H2O <=> Adenosine + L-Homocysteine (R00192, EC 3.13.2.1). Catalysed by adenosylhomocysteinase: RZ95_11100.
(4) L-Serine + L-Homocysteine => L-Cystathionine. Reaction R01290. No gene is listed for this step.

## Further reactions
- 5-Methyltetrahydrofolate <=> Tetrahydrofolate. 5-Methyltetrahydrofolate + L-Homocysteine <=> Tetrahydrofolate + L-Methionine (R00946, EC 2.1.1.13). Catalysed by 5-methyltetrahydrofolate--homocysteine methyltransferase: RZ95_11915.
- 5,10-Methylenetetrahydrofolate <=> Dihydrofolate. dUMP + 5,10-Methylenetetrahydrofolate <=> Dihydrofolate + dTMP (R02101, EC 2.1.1.45). Catalysed by thymidylate synthase: RZ95_14585.
- Dihydrofolate <=> Tetrahydrofolate. Tetrahydrofolate + NAD+ <=> Dihydrofolate + NADH + H+ (R00936, EC 1.5.1.3). Catalysed by dihydrofolate reductase: RZ95_14590.
- Dihydrofolate <=> Tetrahydrofolate. Tetrahydrofolate + NADP+ <=> Dihydrofolate + NADPH + H+ (R00939, EC 1.5.1.3). Catalysed by dihydrofolate reductase: RZ95_14590.
- 5,10-Methylenetetrahydrofolate => 5-Methyltetrahydrofolate. 5-Methyltetrahydrofolate + NAD+ <=> 5,10-Methylenetetrahydrofolate + NADH + H+ (R07168, EC 1.5.1.54). Catalysed by methylenetetrahydrofolate reductase (NADH): RZ95_11105, RZ95_16490.
- Folinic acid => 5,10-Methenyltetrahydrofolate. ATP + Folinic acid + H+ <=> ADP + Orthophosphate + 5,10-Methenyltetrahydrofolate (R02301, EC 6.3.3.2). Catalysed by 5-formyltetrahydrofolate cyclo-ligase: RZ95_11570.
- 5,10-Methenyltetrahydrofolate => Tetrahydrofolate. 5'-Phosphoribosylglycinamide + 5,10-Methenyltetrahydrofolate + H2O <=> 5'-Phosphoribosyl-N-formylglycinamide + Tetrahydrofolate (R04326, EC 2.1.2.2). Catalysed by phosphoribosylglycinamide formyltransferase 1: RZ95_10995.
- 10-Formyltetrahydrofolate => Tetrahydrofolate. 10-Formyltetrahydrofolate + H2O <=> Formate + Tetrahydrofolate (R00944, EC 3.5.1.10). Catalysed by formyltetrahydrofolate deformylase: RZ95_14625.
- 10-Formyltetrahydrofolate <=> Tetrahydrofolate. 10-Formyltetrahydrofolate + 5'-Phosphoribosylglycinamide <=> Tetrahydrofolate + 5'-Phosphoribosyl-N-formylglycinamide (R04325, EC 2.1.2.2). Catalysed by phosphoribosylglycinamide formyltransferase 1: RZ95_10995.
- 10-Formyltetrahydrofolate <=> Tetrahydrofolate. 10-Formyltetrahydrofolate + 1-(5'-Phosphoribosyl)-5-amino-4-imidazolecarboxamide <=> Tetrahydrofolate + 1-(5'-Phosphoribosyl)-5-formamido-4-imidazolecarboxamide (R04560, EC 2.1.2.3). Catalysed by phosphoribosylaminoimidazolecarboxamide formyltransferase / IMP cyclohydrolase: purH (RZ95_05960).
- Folate => Tetrahydrofolate. Tetrahydrofolate + 2 NAD+ <=> Folate + 2 NADH + 2 H+ (R00937, EC 1.5.1.3). Catalysed by dihydrofolate reductase: RZ95_14590.
- Folate => Tetrahydrofolate. Tetrahydrofolate + 2 NADP+ <=> Folate + 2 NADPH + 2 H+ (R00940, EC 1.5.1.3). Catalysed by dihydrofolate reductase: RZ95_14590.
- Folate <=> Dihydrofolate. Dihydrofolate + NAD+ <=> Folate + NADH + H+ (R02235, EC 1.5.1.3). Catalysed by dihydrofolate reductase: RZ95_14590.
- Folate <=> Dihydrofolate. Dihydrofolate + NADP+ <=> Folate + NADPH + H+ (R02236, EC 1.5.1.3). Catalysed by dihydrofolate reductase: RZ95_14590.

## Other genes on the map
- RZ95_02365: dihydrolipoamide dehydrogenase [K00382; EC 1.8.1.4]
- RZ95_04300: dihydrolipoamide dehydrogenase [K00382; EC 1.8.1.4]
- RZ95_08725: dihydrolipoamide dehydrogenase [K00382; EC 1.8.1.4]
- RZ95_09085: glycine cleavage system protein H [K02437]

## Modules complete in this genome
- Tetrahydrofolate biosynthesis, GTP => THF (M00126)
- Betaine biosynthesis, choline => betaine (M00555)
